A KEGG organism pathway
Organism: Cellulomonas fimi (Prokaryotes > Bacteria > Actinomycetota > Cellulomonas)
Projected from a reference pathway through KEGG orthologs, so not all of it need apply to this organism.

## Genes
- Celf_R0019: 16S ribosomal RNA [K01977]
- Celf_R0039: 16S ribosomal RNA [K01977]
- Celf_R0020: 23S ribosomal RNA [K01980]
- Celf_R0038: 23S ribosomal RNA [K01980]
- Celf_R0021: 5S ribosomal RNA [K01985]
- Celf_R0037: 5S ribosomal RNA [K01985]
- Celf_1848: RNA binding S1 domain protein [K02945]
- Celf_1514: ribosomal protein S2 [K02967]
- Celf_1007: ribosomal protein S3 [K02982]
- Celf_2014: ribosomal protein S4 [K02986]
- Celf_1018: ribosomal protein S5 [K02988]
- Celf_3784: ribosomal protein S6 [K02990]
- Celf_0996: ribosomal protein S7 [K02992]
- Celf_1015: ribosomal protein S8 [K02994]
- Celf_1041: ribosomal protein S9 [K02996]
- Celf_1000: ribosomal protein S10 [K02946]
- Celf_1028: 30S ribosomal protein S11 [K02948]
- Celf_0995: ribosomal protein S12 [K02950]
- Celf_1027: 30S ribosomal protein S13 [K02952]
- Celf_1014: ribosomal protein S14 [K02954]
- Celf_3123: ribosomal protein S14 [K02954]
- Celf_1539: ribosomal protein S15 [K02956]
- Celf_1501: ribosomal protein S16 [K02959]
- Celf_1010: 30S ribosomal protein S17 [K02961]
- Celf_3782: ribosomal protein S18 [K02963]
- Celf_1005: ribosomal protein S19 [K02965]
- Celf_2364: ribosomal protein S20 [K02968]
- Celf_0985: ribosomal protein L1 [K02863]
- Celf_1004: ribosomal protein L2 [K02886]
- Celf_1001: 50S ribosomal protein L3 [K02906]
- Celf_1002: ribosomal protein L4/L1e [K02926]
- Celf_1013: ribosomal protein L5 [K02931]
- Celf_1016: ribosomal protein L6 [K02933]
- Celf_3781: ribosomal protein L9 [K02939]
- Celf_0991: ribosomal protein L10 [K02864]
- Celf_0984: ribosomal protein L11 [K02867]
- Celf_0992: ribosomal protein L7/L12 [K02935]
- Celf_1040: ribosomal protein L13 [K02871]
- Celf_1011: ribosomal protein L14 [K02874]
- Celf_1020: ribosomal protein L15 [K02876]
- Celf_1008: ribosomal protein L16 [K02878]
- Celf_1030: ribosomal protein L17 [K02879]
- Celf_1017: ribosomal protein L18 [K02881]
- Celf_1505: ribosomal protein L19 [K02884]
- Celf_1647: ribosomal protein L20 [K02887]
- Celf_2426: ribosomal protein L21 [K02888]
- Celf_1006: ribosomal protein L22 [K02890]
- Celf_1003: Ribosomal protein L25/L23 [K02892]
- Celf_1012: ribosomal protein L24 [K02895]
- Celf_3050: ribosomal 5S rRNA E-loop binding protein Ctc/L25/TL5 [K02897]
- Celf_2425: ribosomal protein L27 [K02899]
- Celf_2447: ribosomal protein L28 [K02902]
- Celf_3121: ribosomal protein L28 [K02902]
- Celf_1009: ribosomal protein L29 [K02904]
- Celf_1019: ribosomal protein L30 [K02907]
- Celf_2811: ribosomal protein L31 [K02909]
- Celf_3124: ribosomal protein L31 [K02909]
- Celf_2438: ribosomal protein L32 [K02911]
- Celf_3126: ribosomal protein L32 [K02911]
- Celf_0971: ribosomal protein L33 [K02913]
- Celf_3122: ribosomal protein L33 [K02913]
- Celf_3810: ribosomal protein L34 [K02914]
- Celf_1646: ribosomal protein L35 [K02916]
- Celf_1026: ribosomal protein L36 [K02919]
- Celf_3125: ribosomal protein L36 [K02919]

This pathway is Ribosome - Cellulomonas fimi.
KEGG pathway cfi03010
Class: Genetic Information Processing > Translation
